MapMan bin: Phytohormone action > auxin > transport > polar auxin transport
Species: Sorghum bicolor
Database: MapMan bin assignment (PLAZA 5.0)
Identifier: 11.2.4.1
Parent bin: Phytohormone action > auxin > transport
Child terms with annotated genes: Phytohormone action > auxin > transport > polar auxin transport > auxin transporter (PIN) (11); Phytohormone action > auxin > transport > polar auxin transport > regulatory kinase (PINOID) (3); Phytohormone action > auxin > transport > polar auxin transport > regulatory protein (BIG) (1)

Phytohormone action > auxin > transport > polar auxin transport > auxin transporter (PIN) (11):
LOC110434954 LOC8054779 LOC8054943 LOC8055260 LOC8057886 LOC8062403 LOC8069375 LOC8069793 LOC8071377 LOC8079793 LOC8085610

Phytohormone action > auxin > transport > polar auxin transport > regulatory kinase (PINOID) (3):
LOC8056542 LOC8057247 LOC8070170

Phytohormone action > auxin > transport > polar auxin transport > regulatory protein (BIG) (1):
LOC8076264
